Organism: Avibacterium avium. Proteins placed by automatic annotation (unreviewed entries).

Sub-pathway: phosphatidylglycerol from CDP-diacylglycerol
Step 2 of 2: phosphatidylglycerophosphatase (EC 3.1.3.27). Genes: pgpA (NCTC11297_01117, A0A379AS24)
  a 1,2-diacyl-sn-glycero-3-phospho-(1'-sn-glycero-3'-phosphate) + H2O = a 1,2-diacyl-sn-glycero-3-phospho-(1'-sn-glycerol) + phosphate [RHEA:33751]

Pathway: phosphatidylglycerol biosynthesis (phospholipid metabolism) in Avibacterium avium.
